A KEGG organism pathway
Organism: Citromicrobium sp. JL477 (Prokaryotes > Bacteria > Alphaproteobacteria > Citromicrobium)
The steps and any description are KEGG's general ones. This genome's genes are matched to them by orthology.
Only part of this genome's gene assignments is listed here.

## Reactions
* Succinate semialdehyde => Succinate. Succinate semialdehyde + NAD+ + H2O <=> Succinate + NADH + H+ (R00713, EC 1.2.1.16). Catalysed by succinate-semialdehyde dehydrogenase / glutarate-semialdehyde dehydrogenase: WG74_15095.
* Succinate semialdehyde => Succinate. Succinate semialdehyde + NADP+ + H2O <=> Succinate + NADPH + H+ (R00714, EC 1.2.1.16, 1.2.1.79). Catalysed by succinate-semialdehyde dehydrogenase / glutarate-semialdehyde dehydrogenase: WG74_15095.
* Succinate <=> Fumarate. Quinone + Succinate <=> Hydroquinone + Fumarate (R02164, EC 1.3.5.1). Catalysed by succinate dehydrogenase flavoprotein subunit: WG74_13200; succinate dehydrogenase iron-sulfur subunit: WG74_11025.
* Pyruvate => (S)-2-Acetolactate. (S)-2-Acetolactate + CO2 <=> 2 Pyruvate (R00226, EC 2.2.1.6). Catalysed by acetolactate synthase I/II/III large subunit: WG74_01805, WG74_04020, WG74_12470; acetolactate synthase II small subunit: WG74_04025.
* Pyruvate => Acetyl-CoA. 2 Reduced ferredoxin + Acetyl-CoA + CO2 + 2 H+ <=> 2 Oxidized ferredoxin + Pyruvate + CoA (R01196, EC 1.2.7.11). Catalysed by 2-oxoglutarate/2-oxoacid ferredoxin oxidoreductase subunit alpha: WG74_11275; 2-oxoglutarate/2-oxoacid ferredoxin oxidoreductase subunit beta: WG74_11270.
* Crotonoyl-CoA <=> (S)-3-Hydroxybutanoyl-CoA. (S)-3-Hydroxybutanoyl-CoA <=> Crotonoyl-CoA + H2O (R03026, EC 4.2.1.17). Catalysed by enoyl-CoA hydratase: WG74_04180.
* (S)-3-Hydroxybutanoyl-CoA <=> Acetoacetyl-CoA. (S)-3-Hydroxybutanoyl-CoA + NAD+ <=> Acetoacetyl-CoA + NADH + H+ (R01975, EC 1.1.1.35). Catalysed by 3-hydroxyacyl-CoA dehydrogenase: WG74_12960.
* (R)-3-Hydroxybutanoyl-CoA <=> Acetoacetyl-CoA. (R)-3-Hydroxybutanoyl-CoA + NADP+ <=> Acetoacetyl-CoA + NADPH + H+ (R01977, EC 1.1.1.36). Catalysed by acetoacetyl-CoA reductase: WG74_00745.

Name of this pathway: Butanoate metabolism - Citromicrobium sp. JL477
KEGG pathway cij00650
Class: Metabolism > Carbohydrate metabolism
